Malonyl-CoA biosynthesis in Clostridium tepidiprofundi DSM 19306

Class: Lipid metabolism. Proteins placed by automatic annotation (unreviewed entries).

Sub-pathway: malonyl-CoA from acetyl-CoA
Step 1 of 1: biotin carboxylase (EC 6.3.4.14). Genes: accC (CLTEP_11960, A0A151B4M3)
  N(6)-biotinyl-L-lysyl-[protein] + hydrogencarbonate + ATP = N(6)-carboxybiotinyl-L-lysyl-[protein] + ADP + phosphate + H(+) [RHEA:13501]
Step 1 of 1: acetyl-CoA carboxytransferase (EC 2.1.3.15). Genes: accD (CLTEP_11970, A0A151B4P0), accA (CLTEP_11980, A0A151B4Q9)
  N(6)-carboxybiotinyl-L-lysyl-[protein] + acetyl-CoA = N(6)-biotinyl-L-lysyl-[protein] + malonyl-CoA [RHEA:54728]
